Organism: Mycobacterium simulans. Proteins placed by automatic annotation (unreviewed entries).

Sub-pathway: 5-aminolevulinate from L-glutamyl-tRNA(Glu)
Step 1 of 2: glutamyl-tRNA reductase (EC 1.2.1.70). Genes: hemA (MSIMFB_00741, A0A7Z7IIC2)
  (S)-4-amino-5-oxopentanoate + tRNA(Glu) + NADP(+) = L-glutamyl-tRNA(Glu) + NADPH + H(+) [RHEA:12344]
Step 2 of 2: glutamate-1-semialdehyde 2,1-aminomutase (EC 5.4.3.8). Genes: hemL (MSIMFB_00773, A0A7Z7N838)
  (S)-4-amino-5-oxopentanoate = 5-aminolevulinate [RHEA:14265]

Sub-pathway: coproporphyrinogen-III from 5-aminolevulinate
Step 1 of 4: porphobilinogen synthase (EC 4.2.1.24). Genes: hemB (MSIMFB_00744, A0A7Z7N855)
  2 5-aminolevulinate = porphobilinogen + 2 H2O + H(+) [RHEA:24064]
Step 4 of 4: uroporphyrinogen decarboxylase (EC 4.1.1.37). Genes: hemE (MSIMFB_02075, A0A7Z7NA80)
  uroporphyrinogen III + 4 H(+) = coproporphyrinogen III + 4 CO2 [RHEA:19865]

Pathway: protoporphyrin-IX biosynthesis (porphyrin-containing compound metabolism) in Mycobacterium simulans.
